Organism: Phyllostachys edulis
Source: MapMan bin assignment (PLAZA 5.0)

Genes assigned to this bin (2):
- PH02Gene36207
- PH02Gene41644

MapMan bin: Protein biosynthesis > ribosome biogenesis > small ribosomal subunit (SSU) > SSU processome > pre-40S ribosomal subunit nuclear assembly > assembly factor (UTP14)
Identifier: 17.1.3.2.1.11
Parent bin: Protein biosynthesis > ribosome biogenesis > small ribosomal subunit (SSU) > SSU processome > pre-40S ribosomal subunit nuclear assembly
